# 2-Oxoglutarate Decarboxylation to Succinyl-CoA (SMP0331098, PW336795)

Organism: Tatumella ptyseos ATCC 33301
Category: Metabolite Pathway / Metabolic
Propagated by homology from SMP0002120

## Description
2-oxoglutarate dehydrogenase complex is consisted of oxoglutarate decarboxylase, dihydrolipoyl succinyltransferase and dihydrolipoyl dehydrogenase), which is a rate-limiting enzyme of the citric acid cycle (TCA cycle) in prokaryote. The reaction that catalyzed by 2-oxoglutarate dehydrogenase complex can be generalized as 2-oxoglutarate + coenzyme A + NAD+ → succinyl-CoA + CO2 + NADH. During the OGDHC reaction cycle, 2-oxoglutarate is bound and decarboxylated by E1(o), a thiamin-diphosphate cofactor containing enzyme. The succinyl group is transferred to the lipoyl domain of E2(o) where it is carried to the active site and transferred to coenzyme A, forming succinyl-CoA. During this transfer the lipoyl group is reduced to dihydrolipoyl. The succinyl-CoA is released and the lipoyl domain of E2(o) is oxidized by E3 via transfer of protons to NAD, forming NADH and regenerating the lipoyl group back to lipoyllysine for another cycle. Under aerobic growth conditions the OGDHC not only catalyzes a key reaction in the TCA cycle, it also provides succinyl-CoA for methionine and lysine biosynthesis, the latter pathway also leading to peptidoglycan biosynthesis. The synthesis of the OGDHC is repressed by anaerobiosis and is also subject to glucose repression. It is induced by aerobic growth on acetate. (EcoCyc)

## Compounds and other labels in the diagram
a [2-oxoglutarate dehydrogenase E2 protein] N6-dihydrolipoyl-L-lysine; a [2-oxoglutarate dehydrogenase E2 protein] N6-lipoyl-L-lysine; a [2-oxoglutarate dehydrogenase E2 protein] N6-S-succinyldihydrolipoyl-L-lysine; Carbon dioxide; Coenzyme A; Hydrogen Ion; NAD; NADH; Oxoglutaric acid; Succinyl-CoA